# Inositol phosphate metabolism - Candidatus Ruthia magnifica (Calyptogena magnifica)
KEGG pathway rma00562
Organism: Candidatus Ruthia magnifica (Calyptogena magnifica) (Prokaryotes > Bacteria > other Gammaproteobacteria > Ruthturnera)
Projected from a reference pathway through KEGG orthologs, so not all of it need apply to this organism.
Class: Metabolism > Carbohydrate metabolism

Reactions
* 1D-myo-Inositol 3-phosphate => myo-Inositol. 1D-myo-Inositol 3-phosphate + H2O <=> myo-Inositol + Orthophosphate (R01187, EC 3.1.3.25). Catalysed by myo-inositol-1(or 4)-monophosphatase: Rmag_0491.
* Inositol 1-phosphate => myo-Inositol. Inositol 1-phosphate + H2O <=> myo-Inositol + Orthophosphate (R01185, EC 3.1.3.25). Catalysed by myo-inositol-1(or 4)-monophosphatase: Rmag_0491.
* Glycerone phosphate => D-Glyceraldehyde 3-phosphate. D-Glyceraldehyde 3-phosphate <=> Glycerone phosphate (R01015, EC 5.3.1.1). Catalysed by triosephosphate isomerase (TIM): Rmag_1076.
* myo-Inositol 4-phosphate => myo-Inositol. myo-Inositol 4-phosphate + H2O <=> myo-Inositol + Orthophosphate (R01186, EC 3.1.3.25). Catalysed by myo-inositol-1(or 4)-monophosphatase: Rmag_0491.
